Clusters of the STRING functional association network
Organism: Cynara cardunculus var. scolymus

UHRF1/2-like, and Spo11/DNA topoisomerase VI subunit A: Ccrd_002196, Ccrd_015535, Ccrd_012642, Ccrd_005353, Ccrd_014002
Mixed, incl. DNA photolyase, and Leucine-rich repeat, cysteine-containing subtype: Ccrd_026717, Ccrd_026684, Ccrd_026260, Ccrd_025734, Ccrd_025502, Ccrd_024805, Ccrd_024613, Ccrd_024411, Ccrd_008797, Ccrd_007972, Ccrd_007584, Ccrd_005022, Ccrd_004102, Ccrd_003967, Ccrd_003647, Ccrd_003427, Ccrd_003452, Ccrd_003239, Ccrd_002243, Ccrd_023782, Ccrd_023474, Ccrd_022537, Ccrd_020963, Ccrd_020531, Ccrd_019012, Ccrd_017829, Ccrd_015605, Ccrd_015444, Ccrd_014779, Ccrd_010013, Ccrd_009352, Ccrd_009221, Ccrd_024850, Ccrd_007992, Ccrd_005087, Ccrd_001786, Ccrd_001160, Ccrd_023845, Ccrd_020241, Ccrd_017723, Ccrd_015932, Ccrd_015018, Ccrd_012732, Ccrd_009043, Ccrd_026765, Ccrd_005467, Ccrd_015647
Mixed, incl. DNA photolyase, and Leucine-rich repeat, cysteine-containing subtype: Ccrd_026717, Ccrd_026684, Ccrd_025734, Ccrd_024805, Ccrd_024613, Ccrd_008797, Ccrd_007972, Ccrd_003647, Ccrd_003427, Ccrd_003452, Ccrd_003239, Ccrd_023782, Ccrd_023474, Ccrd_020531, Ccrd_019012, Ccrd_015605, Ccrd_024850, Ccrd_005087, Ccrd_001786, Ccrd_001160, Ccrd_020241, Ccrd_017723, Ccrd_012732, Ccrd_026765, Ccrd_005467, Ccrd_015647
Mixed, incl. DNA photolyase activity, and Leucine-rich repeat, cysteine-containing subtype: Ccrd_026717, Ccrd_025734, Ccrd_024805, Ccrd_024613, Ccrd_008797, Ccrd_007972, Ccrd_003647, Ccrd_003452, Ccrd_003239, Ccrd_023782, Ccrd_023474, Ccrd_020531, Ccrd_019012, Ccrd_015605, Ccrd_024850, Ccrd_001786, Ccrd_020241, Ccrd_017723, Ccrd_026765, Ccrd_005467, Ccrd_015647
Mixed, incl. DNA photolyase activity, and TspO/MBR family: Ccrd_026717, Ccrd_024805, Ccrd_008797, Ccrd_007972, Ccrd_003647, Ccrd_003452, Ccrd_023782, Ccrd_020531, Ccrd_019012, Ccrd_024850, Ccrd_001786, Ccrd_020241, Ccrd_017723, Ccrd_005467, Ccrd_015647
Mixed, incl. DNA photolyase activity, and TspO/MBR family: Ccrd_026717, Ccrd_007972, Ccrd_003647, Ccrd_003452, Ccrd_023782, Ccrd_020531, Ccrd_024850, Ccrd_001786, Ccrd_017723, Ccrd_015647
Photoreactive repair, and TspO/MBR family: Ccrd_026717, Ccrd_007972, Ccrd_023782, Ccrd_017723, Ccrd_015647
Mixed, incl. Glycine-rich domain-containing protein-like, and GPCR-chaperone: Ccrd_026684, Ccrd_003427, Ccrd_005087, Ccrd_001160, Ccrd_012732
Mixed, incl. Cyclin-dependent kinase 11/PITSLRE, catalytic domain, and Endocytosis: Ccrd_026260, Ccrd_025502, Ccrd_024411, Ccrd_007584, Ccrd_005022, Ccrd_004102, Ccrd_003967, Ccrd_002243, Ccrd_022537, Ccrd_020963, Ccrd_017829, Ccrd_015444, Ccrd_014779, Ccrd_010013, Ccrd_009352, Ccrd_009221, Ccrd_007992, Ccrd_023845, Ccrd_015932, Ccrd_015018, Ccrd_009043
Mixed, incl. Cyclin-dependent kinase 11/PITSLRE, catalytic domain, and Transcriptional corepressor LEUNIG-like: Ccrd_025502, Ccrd_007584, Ccrd_005022, Ccrd_004102, Ccrd_003967, Ccrd_002243, Ccrd_020963, Ccrd_015444, Ccrd_014779, Ccrd_010013, Ccrd_009352, Ccrd_023845, Ccrd_015932, Ccrd_015018
Cyclin-dependent kinase 11/PITSLRE, catalytic domain, and Cyclin/Cyclin-like subunit Ssn8: Ccrd_025502, Ccrd_002243, Ccrd_020963, Ccrd_015444, Ccrd_014779, Ccrd_015932
LEAF RUST 10 DISEASE-RESISTANCE LOCUS RECEPTOR-LIKE PROTEIN KINASE-like 1.1/1.2/1.3/1.4/1.5, and Endocytosis: Ccrd_007584, Ccrd_005022, Ccrd_003967, Ccrd_009352, Ccrd_023845, Ccrd_015018
Mixed, incl. Glycogen synthase kinase 3, catalytic domain, and Protein indeterminate-domain 1-16: Ccrd_024411, Ccrd_017829, Ccrd_009221, Ccrd_007992, Ccrd_009043
Transcription factor, MADS-box: Ccrd_026118, Ccrd_026119, Ccrd_025515, Ccrd_025514, Ccrd_024278, Ccrd_008851, Ccrd_008577, Ccrd_006817, Ccrd_005571, Ccrd_005335, Ccrd_004454, Ccrd_002221, Ccrd_000029, Ccrd_023303, Ccrd_022769, Ccrd_022464, Ccrd_022463, Ccrd_022453, Ccrd_022285, Ccrd_022071, Ccrd_021541, Ccrd_021321, Ccrd_021260, Ccrd_021135, Ccrd_018944, Ccrd_018826, Ccrd_015893, Ccrd_015536, Ccrd_015131, Ccrd_014171, Ccrd_013801, Ccrd_013093, Ccrd_012966, Ccrd_012382, Ccrd_012257, Ccrd_011932, Ccrd_011927, Ccrd_011930, Ccrd_026500, Ccrd_001029, Ccrd_023124, Ccrd_023302, Ccrd_022476, Ccrd_021087, Ccrd_020980, Ccrd_019559, Ccrd_016924, Ccrd_013611, Ccrd_012343, Ccrd_011921, Ccrd_011924, Ccrd_010725, Ccrd_023964, Ccrd_025651, Ccrd_022089, Ccrd_012556, Ccrd_011922, Ccrd_011475, Ccrd_010723
Transcription factor, MADS-box: Ccrd_026118, Ccrd_026119, Ccrd_025515, Ccrd_025514, Ccrd_024278, Ccrd_008851, Ccrd_008577, Ccrd_006817, Ccrd_005571, Ccrd_004454, Ccrd_002221, Ccrd_000029, Ccrd_023303, Ccrd_022769, Ccrd_022463, Ccrd_022453, Ccrd_022285, Ccrd_022071, Ccrd_021541, Ccrd_021321, Ccrd_021260, Ccrd_021135, Ccrd_018944, Ccrd_018826, Ccrd_015893, Ccrd_015536, Ccrd_015131, Ccrd_014171, Ccrd_013801, Ccrd_012966, Ccrd_012382, Ccrd_012257, Ccrd_011932, Ccrd_011927, Ccrd_011930, Ccrd_026500, Ccrd_001029, Ccrd_023124, Ccrd_023302, Ccrd_022476, Ccrd_020980, Ccrd_019559, Ccrd_016924, Ccrd_013611, Ccrd_012343, Ccrd_011921, Ccrd_011924, Ccrd_023964, Ccrd_025651, Ccrd_022089, Ccrd_012556, Ccrd_011922, Ccrd_011475, Ccrd_010723
MADS MEF2-like, and Phosphatidylethanolamine-binding protein, eukaryotic: Ccrd_024278, Ccrd_008851, Ccrd_008577, Ccrd_002221, Ccrd_000029, Ccrd_023303, Ccrd_022769, Ccrd_022453, Ccrd_022285, Ccrd_022071, Ccrd_021541, Ccrd_021321, Ccrd_021135, Ccrd_015893, Ccrd_015536, Ccrd_015131, Ccrd_014171, Ccrd_012966, Ccrd_012257, Ccrd_011930, Ccrd_026500, Ccrd_001029, Ccrd_023124, Ccrd_023302, Ccrd_022476, Ccrd_019559, Ccrd_016924, Ccrd_013611, Ccrd_012343, Ccrd_011921, Ccrd_011924, Ccrd_025651, Ccrd_022089, Ccrd_011475
MADS MEF2-like, and Phosphatidylethanolamine-binding protein, eukaryotic: Ccrd_024278, Ccrd_008851, Ccrd_008577, Ccrd_002221, Ccrd_000029, Ccrd_022769, Ccrd_022453, Ccrd_022071, Ccrd_021541, Ccrd_021321, Ccrd_021135, Ccrd_015893, Ccrd_015536, Ccrd_015131, Ccrd_014171, Ccrd_012966, Ccrd_026500, Ccrd_001029, Ccrd_023124, Ccrd_022476, Ccrd_019559, Ccrd_016924, Ccrd_013611, Ccrd_012343, Ccrd_025651, Ccrd_011475
MADS MEF2-like, and Phosphatidylethanolamine-binding, conserved site: Ccrd_024278, Ccrd_008851, Ccrd_000029, Ccrd_022769, Ccrd_022071, Ccrd_021321, Ccrd_015536, Ccrd_014171, Ccrd_012966, Ccrd_026500, Ccrd_022476, Ccrd_019559, Ccrd_016924, Ccrd_013611, Ccrd_012343, Ccrd_011475
Mixed, incl. Phosphatidylethanolamine-binding protein, eukaryotic, and Regulation of seed dormancy process: Ccrd_024278, Ccrd_022769, Ccrd_022071, Ccrd_021321, Ccrd_015536, Ccrd_014171, Ccrd_019559, Ccrd_013611, Ccrd_012343, Ccrd_011475
Phosphatidylethanolamine-binding protein, eukaryotic, and Regulation of seed dormancy process: Ccrd_021321, Ccrd_014171, Ccrd_019559, Ccrd_013611, Ccrd_011475
Phosphatidylethanolamine-binding, conserved site, and Transcription factor, K-box: Ccrd_024278, Ccrd_022769, Ccrd_022071, Ccrd_015536, Ccrd_012343
MADS MEF2-like: Ccrd_008577, Ccrd_002221, Ccrd_022453, Ccrd_021541, Ccrd_021135, Ccrd_015893, Ccrd_015131, Ccrd_001029, Ccrd_023124, Ccrd_025651
K-box region: Ccrd_008577, Ccrd_022453, Ccrd_015893, Ccrd_015131, Ccrd_023124
MADS MEF2-like: Ccrd_022285, Ccrd_012257, Ccrd_011921, Ccrd_011924, Ccrd_022089
Peptide chain release factor, and eRF1 methyltransferase complex: Ccrd_017715, Ccrd_013160, Ccrd_011328, Ccrd_009050, Ccrd_010587
Transcription factor, MADS-box superfamily: Ccrd_026118, Ccrd_026119, Ccrd_025515, Ccrd_025514, Ccrd_006817, Ccrd_005571, Ccrd_004454, Ccrd_021260, Ccrd_018826, Ccrd_011932, Ccrd_011927, Ccrd_020980, Ccrd_023964, Ccrd_012556, Ccrd_011922, Ccrd_010723
Transcription factor, MADS-box superfamily: Ccrd_026118, Ccrd_025515, Ccrd_006817, Ccrd_004454, Ccrd_021260, Ccrd_018826, Ccrd_011932, Ccrd_012556, Ccrd_011922, Ccrd_010723
MADS SRF-like, and Transcription factor, MADS-box superfamily: Ccrd_026118, Ccrd_004454, Ccrd_018826, Ccrd_012556, Ccrd_011922
CCAAT-binding factor complex, and Zinc finger, GATA-type: Ccrd_024994, Ccrd_024344, Ccrd_008173, Ccrd_007758, Ccrd_007411, Ccrd_006610, Ccrd_006105, Ccrd_005606, Ccrd_004773, Ccrd_004560, Ccrd_004375, Ccrd_004384, Ccrd_003981, Ccrd_003549, Ccrd_003477, Ccrd_001446, Ccrd_001451, Ccrd_023849, Ccrd_023848, Ccrd_021561, Ccrd_021545, Ccrd_021218, Ccrd_020990, Ccrd_020575, Ccrd_020106, Ccrd_019975, Ccrd_018865, Ccrd_018818, Ccrd_017496, Ccrd_014826, Ccrd_014738, Ccrd_013445, Ccrd_013337, Ccrd_013105, Ccrd_012830, Ccrd_012276, Ccrd_012090, Ccrd_010981, Ccrd_010705, Ccrd_010579, Ccrd_009813, Ccrd_009062, Ccrd_026572, Ccrd_024852, Ccrd_006778, Ccrd_002249, Ccrd_003290, Ccrd_001207, Ccrd_000569, Ccrd_022590, Ccrd_017764, Ccrd_014773, Ccrd_013225, Ccrd_013137, Ccrd_012211, Ccrd_026679, Ccrd_007363, Ccrd_007198, Ccrd_020540, Ccrd_011863
CCAAT-binding factor complex, and Zinc finger, GATA-type: Ccrd_024994, Ccrd_008173, Ccrd_007758, Ccrd_007411, Ccrd_006610, Ccrd_006105, Ccrd_005606, Ccrd_004773, Ccrd_004560, Ccrd_004375, Ccrd_004384, Ccrd_003981, Ccrd_003477, Ccrd_001451, Ccrd_023849, Ccrd_023848, Ccrd_021561, Ccrd_021545, Ccrd_021218, Ccrd_020990, Ccrd_020575, Ccrd_020106, Ccrd_019975, Ccrd_018865, Ccrd_018818, Ccrd_017496, Ccrd_014826, Ccrd_014738, Ccrd_013445, Ccrd_013337, Ccrd_013105, Ccrd_012830, Ccrd_012276, Ccrd_012090, Ccrd_010981, Ccrd_010705, Ccrd_010579, Ccrd_009813, Ccrd_009062, Ccrd_026572, Ccrd_002249, Ccrd_003290, Ccrd_001207, Ccrd_000569, Ccrd_022590, Ccrd_014773, Ccrd_013225, Ccrd_013137, Ccrd_012211, Ccrd_026679, Ccrd_007363, Ccrd_007198, Ccrd_020540, Ccrd_011863
CCAAT-binding factor complex, and Zinc finger binding to DNA consensus sequence [AT]GATA[AG]: Ccrd_024994, Ccrd_008173, Ccrd_007758, Ccrd_007411, Ccrd_006610, Ccrd_006105, Ccrd_004773, Ccrd_004560, Ccrd_004375, Ccrd_004384, Ccrd_003981, Ccrd_003477, Ccrd_001451, Ccrd_023849, Ccrd_023848, Ccrd_021545, Ccrd_021218, Ccrd_020990, Ccrd_020575, Ccrd_020106, Ccrd_019975, Ccrd_018865, Ccrd_018818, Ccrd_017496, Ccrd_014826, Ccrd_014738, Ccrd_013445, Ccrd_013337, Ccrd_013105, Ccrd_012830, Ccrd_012276, Ccrd_012090, Ccrd_010981, Ccrd_010705, Ccrd_009813, Ccrd_009062, Ccrd_026572, Ccrd_001207, Ccrd_000569, Ccrd_022590, Ccrd_014773, Ccrd_013137, Ccrd_012211, Ccrd_026679, Ccrd_007198, Ccrd_020540, Ccrd_011863
CCAAT-binding factor complex, and Histone-like transcription factor (CBF/NF-Y) and archaeal histone: Ccrd_008173, Ccrd_007411, Ccrd_006610, Ccrd_006105, Ccrd_004773, Ccrd_004375, Ccrd_004384, Ccrd_003477, Ccrd_023849, Ccrd_023848, Ccrd_021545, Ccrd_021218, Ccrd_020990, Ccrd_020575, Ccrd_020106, Ccrd_019975, Ccrd_017496, Ccrd_014738, Ccrd_013445, Ccrd_013337, Ccrd_013105, Ccrd_012090, Ccrd_010981, Ccrd_009813, Ccrd_026572, Ccrd_001207, Ccrd_000569, Ccrd_022590, Ccrd_013137, Ccrd_012211, Ccrd_026679, Ccrd_007198, Ccrd_011863
CCAAT-binding factor complex: Ccrd_008173, Ccrd_007411, Ccrd_004773, Ccrd_004375, Ccrd_004384, Ccrd_003477, Ccrd_023849, Ccrd_023848, Ccrd_021218, Ccrd_020990, Ccrd_020575, Ccrd_020106, Ccrd_019975, Ccrd_017496, Ccrd_014738, Ccrd_013337, Ccrd_012090, Ccrd_010981, Ccrd_026572, Ccrd_001207, Ccrd_000569, Ccrd_022590, Ccrd_013137, Ccrd_012211, Ccrd_026679, Ccrd_011863
CCAAT-binding factor complex: Ccrd_007411, Ccrd_004375, Ccrd_003477, Ccrd_023848, Ccrd_021218, Ccrd_020990, Ccrd_020575, Ccrd_020106, Ccrd_014738, Ccrd_013337, Ccrd_012090, Ccrd_010981, Ccrd_026572, Ccrd_001207, Ccrd_000569, Ccrd_022590, Ccrd_013137, Ccrd_012211, Ccrd_026679, Ccrd_011863
CCAAT-binding factor complex: Ccrd_007411, Ccrd_004375, Ccrd_023848, Ccrd_020990, Ccrd_020575, Ccrd_020106, Ccrd_014738, Ccrd_013337, Ccrd_012090, Ccrd_010981, Ccrd_026572, Ccrd_001207, Ccrd_012211, Ccrd_026679, Ccrd_011863
CCAAT-Binding transcription Factor, and Transcription factor, NFYB/HAP3, conserved site: Ccrd_004375, Ccrd_023848, Ccrd_020990, Ccrd_020575, Ccrd_020106, Ccrd_014738, Ccrd_012090, Ccrd_010981, Ccrd_012211, Ccrd_011863
CCAAT-Binding transcription Factor, and Transcription factor, NFYB/HAP3, conserved site: Ccrd_004375, Ccrd_023848, Ccrd_020575, Ccrd_014738, Ccrd_011863
CCAAT-Binding transcription Factor, and Transcription factor, NFYB/HAP3, conserved site: Ccrd_020990, Ccrd_020106, Ccrd_012090, Ccrd_010981, Ccrd_012211
Zinc finger binding to DNA consensus sequence [AT]GATA[AG]: Ccrd_007758, Ccrd_004560, Ccrd_003981, Ccrd_001451, Ccrd_018865, Ccrd_018818, Ccrd_014826, Ccrd_012830, Ccrd_012276, Ccrd_010705, Ccrd_009062, Ccrd_014773, Ccrd_020540
Mixed, incl. GATA transcription factor TIFY-like, and Regulation of carbohydrate utilization: Ccrd_007758, Ccrd_004560, Ccrd_018818, Ccrd_010705, Ccrd_014773, Ccrd_020540
